Pathway: Ascorbate and aldarate metabolism - Candidatus Tenderia electrophaga
KEGG pathway tee00053
Organism: Candidatus Tenderia electrophaga (Prokaryotes > Bacteria > other Gammaproteobacteria > Tenderia)
Projected from a reference pathway through KEGG orthologs, so not all of it need apply to this organism.
Class: Metabolism > Carbohydrate metabolism

[UDP-GlcA/GalA biosynthesis, UDP-Glc => UDP-GlcA => UDP-GalA (module M00999, complete in this genome)]
1. UDP-glucose => UDP-glucuronate. UDP-glucose + H2O + 2 NAD+ <=> UDP-glucuronate + 2 NADH + 2 H+ (R00286, EC 1.1.1.22). Catalysed by UDPglucose 6-dehydrogenase: Tel_13790.
2. UDP-glucuronate <=> UDP-D-galacturonate (R01385, EC 5.1.3.6). Catalysed by UDP-glucuronate 4-epimerase: Tel_13800.

[Modules complete in this genome]
* UDP-GlcA/GalA biosynthesis, UDP-Glc => UDP-GlcA => UDP-GalA (M00999)
